leukotriene biosynthesis in Pylaiella littoralis
Subsystem of phaeogem Pylaiella littoralis, a genome-scale metabolic model of Pylaiella littoralis. It holds 3 reactions and 3 genes.

reaction | equation | compartment | EC | gene rule | PMID
(7E,9E,11Z,14Z)-(5S,6S)-5,6-Epoxyicosa-7,9,11,14-tetraenoate | leukotriene A4 + H2O => leukotriene B4 | cytosol | - | P_littoralis_Contig3_213_4 | -
(7E,9E,11Z,14Z)-(5S,6S)-5,6-Epoxyicosa-7,9,11,14- | leukotriene A4 + glutathione => leukotriene C4 | cytosol | - | P_littoralis_Contig6_229_2 | -
LTD4 dipeptidase | leukotriene D4 + H2O => glycine + leukotriene E4 | cytosol | - | P_littoralis_Contig507_22_1 | -

Genes: P_littoralis_Contig3_213_4, P_littoralis_Contig6_229_2, P_littoralis_Contig507_22_1